Propanoate degradation in Bifidobacterium boum

Class: Organic acid metabolism. Proteins placed by automatic annotation (unreviewed entries).

Member: aconitate hydratase (EC 4.2.1.3); 2-methylisocitrate dehydratase (EC 4.2.1.99). Genes: BBOU_0514 (A0A086ZPD4)
  citrate = D-threo-isocitrate [RHEA:10336]
  (2S,3R)-3-hydroxybutane-1,2,3-tricarboxylate = 2-methyl-cis-aconitate + H2O [RHEA:17941]
Member: 3-isopropylmalate dehydratase (EC 4.2.1.33). Genes: leuC (BBOU_0912, A0A086ZLG5)
  (2R,3S)-3-isopropylmalate = (2S)-2-isopropylmalate [RHEA:32287]
